DNA replication in Ruminiclostridium sufflavum DSM 19573

Class: Genetic information processing. Proteins placed by automatic annotation (unreviewed entries).

Member: ribonucleoside-diphosphate reductase (EC 1.17.4.1). Genes: LY28_03324 (A0A318Y256)
  a 2'-deoxyribonucleoside 5'-diphosphate + [thioredoxin]-disulfide + H2O = a ribonucleoside 5'-diphosphate + [thioredoxin]-dithiol [RHEA:23252]
